Organism: Streptomyces diastatochromogenes. Proteins placed by automatic annotation (unreviewed entries).

Sub-pathway: alpha-ribazole from 5,6-dimethylbenzimidazole
Step 1 of 2: nicotinate-nucleotide--dimethylbenzimidazole phosphoribosyltransferase (EC 2.4.2.21). Genes: cobT (BEK98_21050, A0A233SFC0), cobT (BEK98_14290, A0A233SKZ0)
  5,6-dimethylbenzimidazole + nicotinate beta-D-ribonucleotide = alpha-ribazole 5'-phosphate + nicotinate + H(+) [RHEA:11196]

Pathway: alpha-ribazole biosynthesis (nucleoside biosynthesis) in Streptomyces diastatochromogenes.
